One subsystem of EMBL GEMs Nitrosococcus oceani ATCC 19707, a genome-scale metabolic model of Nitrosococcus oceani ATCC 19707: 6 reactions and 3 genes.
The model file names no subsystems; reactions are grouped by the subsystem or pathway that their identifiers have in BiGG, VMH, KEGG or MetaCyc, so a group may be only a fragment of its pathway.

1. Lysine oxygenase, EC 1.13.12.2
   L-Lysine + O2 → CO2 + H+ + H2O + 5-Aminopentanamide  (cytosol)

2. APENTAMAH, EC 3.5.1.30
   H2O + 5-Aminopentanamide → 5-Aminopentanoate + Ammonia  (cytosol)

3. 5-aminopentanoate:2-oxoglutarate aminotransferase, EC 2.6.1.48
   2-Oxoglutarate + 5-Aminopentanoate ⇌ L-Glutamate + 5-Oxopentanoate  (cytosol)

4. Glutarate-semialdehyde:NAD+ oxidoreductase, EC 1.2.1.20
   H2O + Nicotinamide adenine dinucleotide + 5-Oxopentanoate → 2 H+ + Nicotinamide adenine dinucleotide - reduced + Glutarate  (cytosol)
   Genes: WP_002812233.1 or WP_011331016.1

5. Glutaryl-CoA synthetase, EC 6.2.1.6
   ATP + Coenzyme A + Glutarate → ADP + Phosphate + Glutaryl-CoA  (cytosol)
   Genes: WP_011330463.1

6. Glutaryl-CoA dehydrogenase (citosol), EC 1.3.99.7
   Flavin adenine dinucleotide oxidized + H+ + Glutaryl-CoA → Crotonoyl-CoA + CO2 + Flavin adenine dinucleotide reduced  (cytosol)

Subsystem: Lysine metabolism